Gibberellin biosynthesis II (early C-3 hydroxylation)

Organism: Citrullus lanatus
Source: Plant Reactome R-CLA-1119377; GO: gibberellin biosynthetic process (GO:0009686)

Inferred computationally, by protein orthology, from the curated rice pathway; names of forms and residue numbers follow that pathway's proteins.

Parent pathway: Hormone signaling, transport, and metabolism

Steps in order:

(1) GA14+O2+alpha-ketoglutarate->GA37+CO2+succinate
Equation: GA14 + O2 + 2OG -> GA37 + CO2 + SUCCA
Takes place in: cytosol
Where:
  GA14 = gibberellin A14
  2OG = 2-oxoglutarate(2-)
  GA37 = gibberellin A37
  SUCCA = succinate(2-)
Next: step 2

(2) GA37+alpha-ketoglutarate+O2->GA36+succinate+CO2+H2O
Equation: GA37 + 2OG + O2 -> GA36 + SUCCA + CO2 + H2O
Takes place in: cytosol
Where:
  GA36 = gibberellin A36
Next: step 3

(3) GA36+O2+alpha-ketoglutarate->GA4+succinate+CO2
Equation: GA36 + O2 + 2OG -> GA4 + SUCCA + CO2
Takes place in: cytosol
Where:
  GA4 = gibberellin A4